Menaquinone biosynthesis in Paramylibacter kogurei

Class: Quinol/quinone metabolism. Proteins placed by automatic annotation (unreviewed entries).

Sub-pathway: menaquinol from 1,4-dihydroxy-2-naphthoate
Step 2 of 2: demethylmenaquinone methyltransferase (EC 2.1.1.163); 2-methoxy-6-polyprenyl-1,4-benzoquinol methylase (EC 2.1.1.201). Genes: ubiE (BFP76_08855, A0A2G5K2H0)
  a 2-demethylmenaquinol + S-adenosyl-L-methionine = a menaquinol + S-adenosyl-L-homocysteine + H(+) [RHEA:42640]
  a 2-methoxy-6-(all-trans-polyprenyl)benzene-1,4-diol + S-adenosyl-L-methionine = a 5-methoxy-2-methyl-3-(all-trans-polyprenyl)benzene-1,4-diol + S-adenosyl-L-homocysteine + H(+) [RHEA:28286]
